# DNA replication - Agrobacterium leguminum
KEGG pathway aleg03030
Organism: Agrobacterium leguminum (Prokaryotes > Bacteria > Alphaproteobacteria > Agrobacterium)
Projected from a reference pathway through KEGG orthologs, so not all of it need apply to this organism.
Class: Genetic Information Processing > Replication and repair

Genes:
  CFBP4996_08725: 3'-5' exonuclease [K02342; EC 2.7.7.7]
  dnaQ (CFBP4996_13015): DNA polymerase III subunit epsilon [K02342; EC 2.7.7.7]
  CFBP4996_14630: 3'-5' exonuclease [K02342; EC 2.7.7.7]
  dnaE (CFBP4996_04810): DNA polymerase III subunit alpha [K02337; EC 2.7.7.7]
  CFBP4996_13450: DNA polymerase III subunit gamma/tau [K02343; EC 2.7.7.7]
  CFBP4996_05855: DNA polymerase III subunit delta' [K02341; EC 2.7.7.7]
  holA (CFBP4996_12570): DNA polymerase III subunit delta [K02340; EC 2.7.7.7]
  CFBP4996_03945: DNA polymerase III subunit chi [K02339; EC 2.7.7.7]
  dnaN (CFBP4996_14425): DNA polymerase III subunit beta [K02338; EC 2.7.7.7]
  dnaN (CFBP4996_18305): DNA polymerase III subunit beta [K02338; EC 2.7.7.7]
  CFBP4996_03815: replicative DNA helicase [K02314; EC 5.6.2.3]
  dnaG (CFBP4996_09205): DNA primase [K02316; EC 2.7.7.101]
  CFBP4996_05940: single-stranded DNA-binding protein [K03111]
  ssb (CFBP4996_18285): single-stranded DNA-binding protein [K03111]
  rnhA (CFBP4996_02215): ribonuclease HI [K03469; EC 3.1.26.4]
  CFBP4996_15160: ribonuclease HI [K03469; EC 3.1.26.4]
  CFBP4996_01925: ribonuclease HII [K03470; EC 3.1.26.4]
  polA (CFBP4996_13515): DNA polymerase I [K02335; EC 2.7.7.7]
  ligA (CFBP4996_08750): NAD-dependent DNA ligase LigA [K01972; EC 6.5.1.2]
